phaeogem Hapterophycus canaliculatus MALE: monoacylglycerol metabolism (yeast)
Organism: Hapterophycus canaliculatus
4 reactions and 38 genes.

1. RXN-15088
   2-oleoylglycerol + H2O => oleate + H+ + glycerol  (cytosol)
   Genes: (H_canaliculatus_M_contigs21807_1_1) or (H_canaliculatus_M_contigs16971_1_1) or (H_canaliculatus_M_contigs15863_1_1) or (H_canaliculatus_M_contigs2876_1_1) or (H_canaliculatus_M_contigs9932_1_1) or (H_canaliculatus_M_contigs68524_1_1 and H_canaliculatus_M_contigs59451_1_1 and H_canaliculatus_M_contigs10722_4_1) or (H_canaliculatus_M_contigs38376_1_1) or (H_canaliculatus_M_contigs68524_1_1) or (H_canaliculatus_M_contigs3674_1_1) or (H_canaliculatus_M_contigs46427_1_1) or (H_canaliculatus_M_contigs10722_4_1) or (H_canaliculatus_M_contigs30360_1_1) or (H_canaliculatus_M_contigs15378_1_1) or (H_canaliculatus_M_contigs59451_1_1 and H_canaliculatus_M_contigs10722_4_1) or (H_canaliculatus_M_contigs66742_1_1) or (H_canaliculatus_M_contigs31747_1_1) or (H_canaliculatus_M_contigs12075_1_1) or (H_canaliculatus_M_contigs8128_1_1) or (H_canaliculatus_M_contigs3161_1_1) or (H_canaliculatus_M_contigs33846_1_1) or (H_canaliculatus_M_contigs5553_1_1 and H_canaliculatus_M_contigs15246_1_1) or (H_canaliculatus_M_contigs15378_2_1) or (H_canaliculatus_M_contigs15246_1_1) or (H_canaliculatus_M_contigs51171_1_1) or (H_canaliculatus_M_contigs1765_3_1) or (H_canaliculatus_M_contigs3203_1_1) or (H_canaliculatus_M_contigs52704_1_1) or (H_canaliculatus_M_contigs38376_1_1 and H_canaliculatus_M_contigs9932_1_1 and H_canaliculatus_M_contigs46427_1_1 and H_canaliculatus_M_contigs30360_1_1 and H_canaliculatus_M_contigs16971_1_1)

2. RXN-15089
   1-oleoyl-sn-glycerol + H2O => glycerol + oleate + H+  (cytosol)
   Genes: (H_canaliculatus_M_contigs2876_1_1) or (H_canaliculatus_M_contigs16971_1_1) or (H_canaliculatus_M_contigs21807_1_1) or (H_canaliculatus_M_contigs9932_1_1) or (H_canaliculatus_M_contigs66742_1_1) or (H_canaliculatus_M_contigs68524_1_1 and H_canaliculatus_M_contigs59451_1_1 and H_canaliculatus_M_contigs10722_4_1) or (H_canaliculatus_M_contigs31747_1_1) or (H_canaliculatus_M_contigs3674_1_1) or (H_canaliculatus_M_contigs15863_1_1) or (H_canaliculatus_M_contigs68524_1_1) or (H_canaliculatus_M_contigs38376_1_1) or (H_canaliculatus_M_contigs15378_1_1) or (H_canaliculatus_M_contigs59451_1_1 and H_canaliculatus_M_contigs10722_4_1) or (H_canaliculatus_M_contigs46427_1_1) or (H_canaliculatus_M_contigs30360_1_1) or (H_canaliculatus_M_contigs12075_1_1) or (H_canaliculatus_M_contigs8128_1_1) or (H_canaliculatus_M_contigs3161_1_1) or (H_canaliculatus_M_contigs33846_1_1) or (H_canaliculatus_M_contigs5553_1_1 and H_canaliculatus_M_contigs15246_1_1) or (H_canaliculatus_M_contigs10722_4_1) or (H_canaliculatus_M_contigs15378_2_1) or (H_canaliculatus_M_contigs15246_1_1) or (H_canaliculatus_M_contigs51171_1_1) or (H_canaliculatus_M_contigs1765_3_1) or (H_canaliculatus_M_contigs3203_1_1) or (H_canaliculatus_M_contigs52704_1_1) or (H_canaliculatus_M_contigs38376_1_1 and H_canaliculatus_M_contigs9932_1_1 and H_canaliculatus_M_contigs46427_1_1 and H_canaliculatus_M_contigs30360_1_1 and H_canaliculatus_M_contigs16971_1_1)

3. 2-monoacylglycerol acyltransferase (RXN-15090)
   2-oleoylglycerol + oleoyl-CoA => 1,2-dioleoylglycerol + CoA  (cytosol)
   Genes: (H_canaliculatus_M_contigs41316_1_1) or (H_canaliculatus_M_contigs708_1_1) or (H_canaliculatus_M_contigs54334_1_1) or (H_canaliculatus_M_contigs77311_1_1 and H_canaliculatus_M_contigs22246_1_1) or (H_canaliculatus_M_contigs13979_3_1) or (H_canaliculatus_M_contigs71781_1_1) or (H_canaliculatus_M_contigs5625_1_1) or (H_canaliculatus_M_contigs10296_1_2) or (H_canaliculatus_M_contigs41316_2_1)

4. diacylglycerol kinase (RXN-15091)
   2-oleoylglycerol + CTP => CDP + H+ + 1-oleoyl-sn-glycerol 3-phosphate  (cytosol)
   Genes: (H_canaliculatus_M_contigs1027_1_1) or (H_canaliculatus_M_contigs18422_1_1)

Genes: H_canaliculatus_M_contigs21807_1_1, H_canaliculatus_M_contigs16971_1_1, H_canaliculatus_M_contigs15863_1_1, H_canaliculatus_M_contigs2876_1_1, H_canaliculatus_M_contigs9932_1_1, H_canaliculatus_M_contigs68524_1_1, H_canaliculatus_M_contigs59451_1_1, H_canaliculatus_M_contigs10722_4_1, H_canaliculatus_M_contigs38376_1_1, H_canaliculatus_M_contigs3674_1_1, H_canaliculatus_M_contigs46427_1_1, H_canaliculatus_M_contigs30360_1_1, H_canaliculatus_M_contigs15378_1_1, H_canaliculatus_M_contigs66742_1_1, H_canaliculatus_M_contigs31747_1_1, H_canaliculatus_M_contigs12075_1_1, H_canaliculatus_M_contigs8128_1_1, H_canaliculatus_M_contigs3161_1_1, H_canaliculatus_M_contigs33846_1_1, H_canaliculatus_M_contigs5553_1_1, H_canaliculatus_M_contigs15246_1_1, H_canaliculatus_M_contigs15378_2_1, H_canaliculatus_M_contigs51171_1_1, H_canaliculatus_M_contigs1765_3_1, H_canaliculatus_M_contigs3203_1_1, H_canaliculatus_M_contigs52704_1_1, H_canaliculatus_M_contigs41316_1_1, H_canaliculatus_M_contigs708_1_1, H_canaliculatus_M_contigs54334_1_1, H_canaliculatus_M_contigs77311_1_1, H_canaliculatus_M_contigs22246_1_1, H_canaliculatus_M_contigs13979_3_1, H_canaliculatus_M_contigs71781_1_1, H_canaliculatus_M_contigs5625_1_1, H_canaliculatus_M_contigs10296_1_2, H_canaliculatus_M_contigs41316_2_1, H_canaliculatus_M_contigs1027_1_1, H_canaliculatus_M_contigs18422_1_1